One subsystem of EMBL GEMs Ignavibacterium album JCM 16511, a genome-scale metabolic model of Ignavibacterium album JCM 16511: 6 reactions and 2 genes.
The model file names no subsystems; reactions are grouped by the subsystem or pathway that their identifiers have in BiGG, VMH, KEGG or MetaCyc, so a group may be only a fragment of its pathway.

1. Acetolactate synthase, EC 2.2.1.6
   H+ + 2 Pyruvate → (S)-2-Acetolactate + CO2  (cytosol)

2. Ketol-acid reductoisomerase (2,3-dihydroxy-3-methylbutanoate), EC 1.1.1.86
   (R)-2,3-Dihydroxy-3-methylbutanoate + NADP+ ⇌ (S)-2-Acetolactate + H+ + NADPH  (cytosol)

3. Dihydroxy-acid dehydratase (2,3-dihydroxy-3-methylbutanoate), EC 4.2.1.9
   (R)-2,3-Dihydroxy-3-methylbutanoate → 3-Methyl-2-oxobutanoate + H2O  (cytosol)
   Genes: WP_014561104.1

4. Valine transaminase, EC 2.6.1.6
   2-Oxoglutarate + L-Valine ⇌ 3-Methyl-2-oxobutanoate + L-Glutamate  (cytosol)
   Genes: WP_014559362.1

5. Isoleucine transaminase, EC 2.6.1.42
   2-Oxoglutarate + L-Isoleucine ⇌ (S)-3-Methyl-2-oxopentanoate + L-Glutamate  (cytosol)
   Genes: WP_014559362.1

6. Leucine transaminase, EC 2.6.1.67
   2-Oxoglutarate + L-Leucine ⇌ 4-Methyl-2-oxopentanoate + L-Glutamate  (cytosol)
   Genes: WP_014559362.1

Genes: WP_014561104.1, WP_014559362.1

Subsystem: Valine, leucine, and isoleucine metabolism